One subsystem of EMBL GEMs Occidentia massiliensis Os18, a genome-scale metabolic model of Occidentia massiliensis Os18: 27 reactions and 1 gene.
The model file names no subsystems; reactions are grouped by the subsystem or pathway that their identifiers have in BiGG, VMH, KEGG or MetaCyc, so a group may be only a fragment of its pathway.

1. LalaDgluMdap (tripeptide) transport via diffusion (extracellular to periplasm)
   L-alanine-D-glutamate-meso-2,6-diaminoheptanedioate [extracellular space] <-> L-alanine-D-glutamate-meso-2,6-diaminoheptanedioate [periplasm]

2. Acetoacetate transport via diffusion (extracellular to periplasm)
   Acetoacetate [extracellular space] <-> Acetoacetate [periplasm]

3. Acetate transport via diffusion (extracellular to periplasm)
   Acetate [extracellular space] <-> Acetate [periplasm]

4. Adenine transport via diffusion (extracellular to periplasm)
   Adenine [extracellular space] <-> Adenine [periplasm]

5. Agmatine transport via diffusion (extracellular to periplasm)
   Agmatine [extracellular space] <-> Agmatine [periplasm]

6. GlcNAc-anhMurNAc transport via diffusion (extracellular to periplasm)
   N-Acetyl-D-glucosamine(anhydrous)N-Acetylmuramic acid [extracellular space] <-> N-Acetyl-D-glucosamine(anhydrous)N-Acetylmuramic acid [periplasm]

7. L-arginine transport via diffusion (extracellular to periplasm)
   L-Arginine [extracellular space] <-> L-Arginine [periplasm]

8. L-aspartate transport via diffusion (extracellular to periplasm)
   L-Aspartate [extracellular space] <-> L-Aspartate [periplasm]

9. CO2 transport via diffusion (extracellular to periplasm)
   CO2 [extracellular space] <-> CO2 [periplasm]

10. D-Alanine transport via diffusion (extracellular to periplasm)
   D-Alanine [extracellular space] <-> D-Alanine [periplasm]

11. Fumarate transport via diffusion (extracellular to periplasm)
   Fumarate [extracellular space] <-> Fumarate [periplasm]

12. Glycero-3-phosphoethanolamine transport via diffusion (extracellular to periplasm)
   Sn-Glycero-3-phosphoethanolamine [extracellular space] <-> Sn-Glycero-3-phosphoethanolamine [periplasm]

13. Glycerophoglycerol transport via diffusion (extracellular to periplasm)
   Glycerophosphoglycerol [extracellular space] <-> Glycerophosphoglycerol [periplasm]

14. Glycine betaine transport via diffusion (extracellular to periplasm)
   Glycine betaine [extracellular space] <-> Glycine betaine [periplasm]

15. Glycerol transport via diffusion (extracellular to periplasm)
   Glycerol [extracellular space] <-> Glycerol [periplasm]

16. Glutathione transport via diffusion (extracellular to periplasm)
   Reduced glutathione [extracellular space] <-> Reduced glutathione [periplasm]

17. H2O transport via diffusion (extracellular to periplasm)
   H2O [extracellular space] <-> H2O [periplasm]
   Genes: WP_019230971.1 (can also be spontaneous)

18. L-histidine transport via diffusion (extracellular to periplasm)
   L-Histidine [extracellular space] <-> L-Histidine [periplasm]

19. Potassium transport via diffusion (extracellular to periplasm)
   Potassium [extracellular space] <-> Potassium [periplasm]

20. L-methionine S-oxide diffusion (extracellular)
   L-Methionine Sulfoxide [extracellular space] <-> L-Methionine Sulfoxide [periplasm]

21. Magnesium (Mg+2) transport via diffusion (extracellular to periplasm)
   Magnesium [extracellular space] <-> Magnesium [periplasm]

22. Manganese (Mn+2) transport via diffusion (extracellular to periplasm)
   Mn2+ [extracellular space] <-> Mn2+ [periplasm]

23. Ammonia transport via diffusion (extracellular to periplasm)
   Ammonium [extracellular space] <-> Ammonium [periplasm]
   Genes: none (spontaneous)

24. Pyridoxamine transport via diffusion (extracellular)
   Pyridoxamine [extracellular space] <-> Pyridoxamine [periplasm]

25. L-serine transport via diffusion (extracellular to periplasm)
   L-Serine [extracellular space] <-> L-Serine [periplasm]

26. Succinate transport via diffusion (extracellular to periplasm)
   Succinate [extracellular space] <-> Succinate [periplasm]

27. Zinc (Zn+2) transport via diffusion (extracellular to periplasm)
   Zinc [extracellular space] <-> Zinc [periplasm]

Subsystem: Transport, Outer Membrane Porin